Organism: Zea mays M37W
Source: MaizeGDB_E2P2_M37W E2P2 pathway table (computationally predicted pathway/genome database)

Reaction steps:
1. choline + dioxygen + 2 reduced ferredoxin [iron-sulfur] cluster + 2 H+ => betaine aldehyde hydrate + H2O + 2 oxidized ferredoxin [iron-sulfur] cluster (EC 1.14.15.7)
   enzyme: choline monooxygenase, encoded by Zm00032ab284700
2. betaine aldehyde hydrate <=> betaine aldehyde + H2O (spontaneous)
3. betaine aldehyde + NAD+ + H2O => 2 H+ + glycine betaine + NADH (EC 1.2.1.8)
   enzyme: betaine-aldehyde dehydrogenase, encoded by Zm00032ab031900, Zm00032ab043540, Zm00032ab133650, Zm00032ab184750, Zm00032ab298560, Zm00032ab443940

Genes (7): Zm00032ab284700, Zm00032ab031900, Zm00032ab043540, Zm00032ab133650, Zm00032ab184750, Zm00032ab298560, Zm00032ab443940

Pathway name: glycine betaine biosynthesis III (plants)

Identifier: PWY1F-353
Synonyms: glycine betaine biosynthesis
Pathway class: Betaine Biosynthesis
Linked pathways: choline -> choline biosynthesis I
Evidence in the reference record: computational

Summary (from the reference record of this pathway):
General background Glycine betaine (N,N,N-trimethylglycine) is a very efficient osmolyte found in a wide range of bacteria and plants, where it is accumulated at high cytoplasmic concentrations in response to osmotic stress, to act as an osmoprotectant. In addition to its osmoprotectant activity, glycine betaine is also a potent protectant against mutagenic compounds [PMID 12730887, 15802867] and radiation-induced damage [PMID 12841603]. Glycine betaine can either be taken up directly from the environment, or synthesized. A common biosynthesis pathway for glycine betaine is from choline, utilizing a two-step pathway with betaine aldehyde as intermediate. This pathway is conserved in bacteria and plants, but shows divergence in the enzymes involved. Gram-negative bacteria, Gram-positive bacteria and higher plants all use a betaine aldehyde dehydrogenase (EC 1.2.1.8) to catalyze the conversion of betaine aldehyde to glycine betaine. The choline-to-betaine aldehyde reaction, however, is divergent: Gram-negative bacteria such as E. coli, Pseudomonas aeruginosa, and Synorhizobium meliloti utilize a choline dehydrogenase (EC 1.1.99.1) (see glycine betaine biosynthesis I (Gram-negative bacteria)), Gram-positive bacteria, such as Bacillus subtilis, use an alcohol dehydrogenase (EC 1.1.1.1) (see glycine betaine biosynthesis II (Gram-positive bacteria)), while high plants use a choline monooxygenase (EC 1.14.15.7) (this pathway). Certain Gram-positive bacteria, such as Arthrobacter pascens and Arthrobacter globiformis, as well as the fungus Cylindrocarpon didymun, use yet another enzyme to catalyze this conversion: they use a soluble choline oxidase that catalyzes both steps (see choline degradation II). There exists at least one more variation for the synthesis of glycine betaine, which is found in several halotolerant bacteria. The pathway was found in Halorhodospira halochloris (previously known as Ectothiorhodospira halochloris) and several other organisms, which synthesize glycine betaine from glycine through a series of methylation reactions [PMID 10896953] (see glycine betaine biosynthesis IV (from glycine)). However, since methylation reactions are among the most energy-consuming processes in nature (the regeneration of one active methyl group of S-adenosylmethionine costs the cell 12 ATP equivalents), it is not surprising that this pathway is less common. About this pathway Glycine betain biosynthesis in plants differs from that in bacteria and animal. Plants convert choline to betaine aldehyde by the activity of choline monooxygenase, a Rieske type iron-sulfur-containing enzyme, whereas bacteria and animals catalyze this reaction utilizing either choline dehydrogenase or choline oxidase. The two enzymes of this pathway have been characterized in plants including spinach and sugar beet. Arabidopsis is generally considered a non-glycine betaine accumulating plant [PMID 12192001], yet data suggests the endogenous glycine betaine level can be induced by cold acclimation and water stress [PMID 11378169].
